Organism: Cyclopterus lumpus. Proteins placed by automatic annotation (unreviewed entries).

Sub-pathway: creatine from L-arginine and glycine
Step 1 of 2: glycine amidinotransferase (EC 2.1.4.1). Genes: ENSCLMG00005006018.1 (A0A8C2WYP6)
  L-arginine + glycine = guanidinoacetate + L-ornithine [RHEA:13201]
Step 2 of 2: guanidinoacetate N-methyltransferase (EC 2.1.1.2). Genes: gamt (A0A8C2X6A9)
  guanidinoacetate + S-adenosyl-L-methionine = creatine + S-adenosyl-L-homocysteine + H(+) [RHEA:10656]

Pathway: creatine biosynthesis (amine and polyamine biosynthesis) in Cyclopterus lumpus.
